# RNA processing > organelle machinery > RNA modification > C-to-U RNA editing > PPR-type RNA editing factor activities > RNA editing factor (PGN)

Organism: Arabidopsis thaliana
Source: MapMan bin assignment (PLAZA 5.0)

Genes assigned to this bin (1):
- PGN (Tetratricopeptide repeat (TPR)-like superfamily protein)

Identifier: 16.11.3.3.4.64
Parent bin: RNA processing > organelle machinery > RNA modification > C-to-U RNA editing > PPR-type RNA editing factor activities
